Gluconeogenesis in Seonamhaeicola sediminis

Class: Carbohydrate biosynthesis. Proteins placed by automatic annotation (unreviewed entries).

Member: glucose-6-phosphate isomerase (EC 5.3.1.9). Genes: pgi (E1J38_010030, A0A562YCA6)
  alpha-D-glucose 6-phosphate = beta-D-fructose 6-phosphate [RHEA:11816]
Member: triose-phosphate isomerase (EC 5.3.1.1). Genes: tpiA (E1J38_006955, A0A562YE87)
  D-glyceraldehyde 3-phosphate = dihydroxyacetone phosphate [RHEA:18585]
Member: phosphoenolpyruvate carboxykinase (ATP) (EC 4.1.1.49). Genes: pckA (E1J38_012505, A0A562YB45), pckA (E1J38_003255, A0A562YGZ7)
  oxaloacetate + ATP = phosphoenolpyruvate + ADP + CO2 [RHEA:18617]
